A pathway in Canis familiaris.

Interactions:
- Heteromeric G-protein -> IP3 (dashed line)
- IP3 -> [Phosphatidylinositol signaling system] (dashed line)
- IP3 -> Ca²⁺
- Ca²⁺ -> (RASGRP4, RASGRP1, RASGRF2, RASGRP2, RASGRP3, RASGRF1)
- Ca²⁺ -> (PPP3CB, PPP3CC, PPP3R2, PPP3CA, PPP3R1) (dashed line)
- (RASGRP4, RASGRP1, RASGRF2, RASGRP2, RASGRP3, RASGRF1) -> (RRAS {P}, HRAS {P}, RRAS2 {P}, MRAS {P}, NRAS {P}, KRAS {P})
- (RRAS {P}, HRAS {P}, RRAS2 {P}, MRAS {P}, NRAS {P}, KRAS {P}) -> ARAF:BRAF:RAF1 {P at Thr491, P at Ser338} complex
- ARAF:BRAF:RAF1 {P at Thr491, P at Ser338} complex -> (MAP2K1 {P at Ser222, P at Ser218}, MAP2K2 {P at Ser226, P at Ser222})
- (MAP2K1 {P at Ser222, P at Ser218}, MAP2K2 {P at Ser226, P at Ser222}) -> (MAPK1 {P at Thr185, P at Tyr187}, MAPK3 {P at Thr202, P at Tyr204})
- (MAPK1 {P at Thr185, P at Tyr187}, MAPK3 {P at Thr202, P at Tyr204}) -> MAPT {P}
- (MAPK1 {P at Thr185, P at Tyr187}, MAPK3 {P at Thr202, P at Tyr204}) -> (PLA2G4D {P}, PLA2G4C {P}, PLA2G4A {P}, PLA2G4F {P}, PLA2G4B {P}, PLA2G4E {P})
- (MAPK1 {P at Thr185, P at Tyr187}, MAPK3 {P at Thr202, P at Tyr204}) -> (RPS6KA3 {P}, MKNK1 {P}, MKNK2 {P})
- (MAPK1 {P at Thr185, P at Tyr187}, MAPK3 {P at Thr202, P at Tyr204}) -> ELK4 {P}
- ELK4 {P} is linked to SRF
- SRF drives transcription or translation of FOS
- FOS drives transcription or translation of Proliferation, differentiation
- (PPP3CB, PPP3CC, PPP3R2, PPP3CA, PPP3R1) -> NFATC1 {P}
- cAMP -> PRKACA:PRKACB:PRKACG complex
- cAMP -> RAPGEF2
- RAPGEF2 -> (RRAS {P}, HRAS {P}, RRAS2 {P}, MRAS {P}, NRAS {P}, KRAS {P})
- Ca²⁺ -> Ca²⁺ (catalysed by Calcium channels)
- DAG -> (PRKCD, PRKCG, PRKCA)
- (PRKCD, PRKCG, PRKCA) -> ARAF:BRAF:RAF1 {P at Thr491, P at Ser338} complex
- (PRKCD, PRKCG, PRKCA) -> (RRAS {P}, HRAS {P}, RRAS2 {P}, MRAS {P}, NRAS {P}, KRAS {P})
- PRKACA -> (RAP1A {P}, RAP1B {P at Ser179})
- (RAP1A {P}, RAP1B {P at Ser179}) -> BRAF
- BDNF binds (NTRK1, NTRK2)
- (NTRK1, NTRK2) is linked to GRB2
- GRB2 -> (RRAS {P}, HRAS {P}, RRAS2 {P}, MRAS {P}, NRAS {P}, KRAS {P}) (catalysed by (SOS2, SOS1))
- MKNK1 {P} -> ATF4 {P}
- EGF binds EGFR
- EGFR is linked to GRB2
- ELK1 {P at Ser389, P at Ser383, P at Ser324} is linked to SRF
- Fibroblast growth factors binds (FGFR1, FGFR2, FGFR3, FGFR4)
- (FGFR1, FGFR2, FGFR3, FGFR4) is linked to GRB2
- PTP (PTPN7, PTPRR, PTPN5, DUSP3) -| JNK (MAPK9 {P}, MAPK10 {P}, MAPK8 {P})
- PTP (PTPN7, PTPRR, PTPN5, DUSP3) -| p38 (MAPK14 {P}, MAPK12 {P}, MAPK13 {P}, MAPK11 {P})
- JNK (MAPK9 {P}, MAPK10 {P}, MAPK8 {P}) -| NFATC1 {P}
- JNK (MAPK9 {P}, MAPK10 {P}, MAPK8 {P}) -> JUN {P at Ser73, P at Ser63}:JUND {P} complex
- JNK (MAPK9 {P}, MAPK10 {P}, MAPK8 {P}) -> (ATF2 {P}, ELK1 {P}, TP53 {P})
- JUN {P at Ser73, P at Ser63}:JUND {P} complex drives transcription or translation of Proliferation, differentiation, inflammation ([Apoptosis])
- p38 (MAPK14 {P}, MAPK12 {P}, MAPK13 {P}, MAPK11 {P}) -> (ATF2 {P}, ELK1 {P}, TP53 {P})
- p38 (MAPK14 {P}, MAPK12 {P}, MAPK13 {P}, MAPK11 {P}) -> (MEF2C {P}, MAX {P}, ELK4 {P}, DDIT3 {P})
- p38 (MAPK14 {P}, MAPK12 {P}, MAPK13 {P}, MAPK11 {P}) -> RPS6KA5 {P}
- (MEF2C {P}, MAX {P}, ELK4 {P}, DDIT3 {P}) drives transcription or translation of Proliferation, differentiation, inflammation ([Apoptosis])
- PTPRR -| (MAPK1 {P at Thr185, P at Tyr187}, MAPK3 {P at Thr202, P at Tyr204})
- (NF1, RASA1) -| (RRAS {P}, HRAS {P}, RRAS2 {P}, MRAS {P}, NRAS {P}, KRAS {P})
- (PDGFB, PDGFA) binds PDGFRB
- PDGFRB is linked to GRB2
- MKP (DUSP1, DUSP10, DUSP4, DUSP8, DUSP7, DUSP9, DUSP2, DUSP16, DUSP6) -| (MAPK1 {P at Thr185, P at Tyr187}, MAPK3 {P at Thr202, P at Tyr204})
- MKP (DUSP1, DUSP10, DUSP4, DUSP8, DUSP7, DUSP9, DUSP2, DUSP16, DUSP6) -| MAPK13 {P}
- (GNA12, GNG12) -> RASA2
- RASA2 -| (RRAS {P}, HRAS {P}, RRAS2 {P}, MRAS {P}, NRAS {P}, KRAS {P})
- MAP3K8 -> (MAP2K1 {P at Ser222, P at Ser218}, MAP2K2 {P at Ser226, P at Ser222})
- LRRK2 stimulates MAP2K4 {P} (PMID 22539006)
- MAP2K4 {P} -> JNK (MAPK9 {P}, MAPK10 {P}, MAPK8 {P})
- MAP4K3 -> MAP3K1 {P}
- MAP3K1 {P} -> MAP2K4 {P}
- MAP4K4 -> MAP3K1 {P}
- MAP4K1 (LOC119876011) -> MAP3K11 {P}
- MAP3K11 {P} -> MAP2K7 {P}
- MAP2K7 {P} -> JNK (MAPK9 {P}, MAPK10 {P}, MAPK8 {P})
- (RAC2, RAC1, CDC42 (LOC403934), RAC3) -> MAP3K1 {P}
- (RAC2, RAC1, CDC42 (LOC403934), RAC3) -> (PAK2, PAK1)
- PAK1 -> MAP3K2 {P}
- (HSPA8, HSPA6, HSP70 (HSPA1A), HSPA1L (LOC474850), HSPA2) -| JNK (MAPK9 {P}, MAPK10 {P}, MAPK8 {P})
- TP53 {P} -> [p53 signaling pathway]
- (AKT3, AKT2, AKT1) -| MAP2K4 {P}
- (AKT3, AKT2, AKT1) -| MAP3K5 {P}
- MAP3K5 {P} -> (MAP2K3 {P}, MAP2K6 {P})
- (MAP2K3 {P}, MAP2K6 {P}) -> MAPK12 {P}
- PPM1A -| MAP2K7 {P}
- PPM1A -| (MAP2K3 {P}, MAP2K6 {P})
- TNF binds TNFRSF1A
- (IL1A, IL1B) binds IL1R2
- (IL1R1, IL1R2) -> CASP3
- (IL1R1, IL1R2) -> TRAF2
- (IL1R1, IL1R2) -> TAB1 (dashed line)
- (IL1R1, IL1R2) -> TRAF6 (dashed line)
- CASP3 -> MAP3K1 {P}
- CASP3 -> (PAK2, PAK1)
- CASP3 -> (STK4, STK3)
- TRAF2 -> MAP3K1 {P}
- TRAF2 -> MAP4K2
- TRAF2 -> MAP3K5 {P}
- TAB1 -> MAP3K7 {P}
- MAP3K7 {P} -> (IKBKG, IKBKB {P at Ser181, P at Ser177}, MAP3K14, CHUK {P at Thr23})
- MAP3K7 {P} -> NLK {P}
- (IKBKG, IKBKB {P at Ser181, P at Ser177}, MAP3K14, CHUK {P at Thr23}) -> (NFKB1, NFKB2, RELA, RELB) (dashed line)
- (NFKB1, NFKB2, RELA, RELB) -> Proliferation, inflammation, anti-apoptosis (dashed line)
- NLK {P} -> [Wnt signaling pathway] (dashed line)
- TRAF6 is linked to TAB2
- TRAF6 is linked to ECSIT
- TAB2 -> MAP3K7 {P}
- FASLG binds FAS
- FAS -> DAXX
- DAXX -> MAP3K5 {P}
- (PPP5C, PPP5D1) -| MAP3K5 {P}
- (B9D2 (TGFB1), TGFB2, TGFB3) binds (TGFBR1, TGFBR2)
- (TGFBR1, TGFBR2) -> DAXX
- (MAPKAPK2 {P}, CDC25B {P}, MAPKAPK5 {P}, RPS6KA5 {P}, RPS6KA4 {P}, MAPKAPK3 {P}) -> HSPB1 {P}
- (MAPKAPK2 {P}, CDC25B {P}, MAPKAPK5 {P}, RPS6KA5 {P}, RPS6KA4 {P}, MAPKAPK3 {P}) -> ATF4 {P}
- LPS binds CD14
- CD14 -> TAB1 (dashed line)
- PPM1B -| MAP3K7 {P}
- DNA damage -> GADD45A (dashed line)
- GADD45A -> MAP3K4 (PMID 17726008)
- Serum, EGF, reactive oxygen species. or Srk tyrokinase downstream -> MAP2K5 (dashed line)
- MAP2K5 -> MAPK7 {P}
- MAPK7 {P} -> NR4A1 {P}
- NR4A1 {P} drives transcription or translation of Proliferation, differentiation

Also drawn, without a connecting line: (CRK, CRKL); (ARRB2, ARRB1); STMN1 {P}; FGF8; FGF4; FGF20; FGF9; FGF1; FGF21; FGF10; FGF2; FGF22; FGF11; FGF3; FGF23; NGF; FGF12; FGF6A (FGF18); FGF13; FGF5; FGF17; NTF3; FGF14; FGF6; FGF16; NTF4; MP1; FGF7; FGF19; MAPK8IP3; MAP3K13; MAP3K12; MAP3K20; MAP3K6

Genes and proteins (241): TRAF6, MEF2C, SRF, RPS6KA3, MAP2K3, ELK4, RAP1A, CRK, IL1A, PDGFB, AKT3, ECSIT, MAP3K13, RASGRP4, MAP3K7, MAPK9, GRB2, MKNK1, DUSP1, STMN1, ELK1, EGFR, PPP3CB, PPP3CC, LOC119876011, NFATC1, ARRB2, MAPT, RASGRP1, RAP1B, CD14, IKBKG, BDNF, DAXX, MAPK10, TNF, ARAF, STK4, MAPK14, IKBKB, ARRB1, LRRK2, CASP3, FLNA, PRKACA, MAPKAPK2, TNFRSF1A, MAP3K14, HSPB1, MAP3K20, GNA12, TGFB1, MAP3K1, MAP3K2, MAX, DUSP10, RASGRF2, MAP4K4, PDGFRB, TAB1, MAP3K4, GADD45A, MAP2K5, CDC25B, IL1R1, RAC2, PRKCD, PPP5C, MAP2K1, RAC1, PTPN7, IL1R2, TAB2, TGFBR1, MAPK1, PTPRR, PTPN5, PLA2G4D, BRAF, NTRK1, ATF2, MAP2K4, FOS, PRKCG, MYC, SOS2, TGFB2, MAPK7, DUSP4, CACNG3, HSPA8, MAPK12, MAPK8IP1, PPM1A, IL1B, TRAF2, MAPK13, TAOK1, MAP2K6, DUSP8, AKT2, MAPKAPK5, RASA2, DUSP7, PPP3R2, FGFR1, TGFB3, PPP3CA, EGF, DDIT3, MAP3K6, MAP3K8, NGF, CRKL, TAOK2, MAPK3, MAPK8, NR4A1, PRKCA, ATF4, NTF4, PDGFA, NTRK2, FASLG, PPM1B, FGFR2, LOC403934, FGFR3, MP1, FGFR4, JUN, SOS1, JUND, RRAS, HRAS, RPS6KA5, MAP3K12, TP53, RRAS2, NFKB1, GNG12, NF1, RASGRP2, AKT1, RASGRP3, RASA1, RASGRF1, NTF3, RAPGEF2, PRKACB, HSPA1A, STK3, DUSP3, MAP4K3, CHUK, TGFBR2, NFKB2, MAP4K2, RELA, MAP2K7, RELB, PPP3R1, DUSP9, NLK, DUSP2, DUSP16, FAS, MKNK2, PLA2G4A, NFATC3, MAP3K5, MAP3K11, TAOK3, DUSP6, MAP2K2, MAPK11, RPS6KA4, MAPKAPK3, RAC3, MAPK8IP2, MAPK8IP3, FLNB, FLNC, LOC474850, HSPA2, MRAS, NRAS, KRAS, RAF1, PLA2G4F, PLA2G4B, PLA2G4E, CACNG2, CACNG5, CACNG4, CACNA2D3, CACNG8, CACNG7, CACNG6, CACNA1A, CACNA1B, CACNA1C, CACNA1D, CACNA1E, CACNA1F, CACNA1S, CACNA2D1, CACNB1, CACNB2, CACNB3, CACNB4, CACNG1, CACNA1I, CACNA1H, CACNA1G, CACNA2D2, CACNA2D4, FGF4, FGF1, FGF2, FGF3, FGF5, FGF6, FGF7, FGF8, FGF9, FGF10, FGF11, FGF12, FGF13, FGF14, FGF20, FGF21, FGF22, FGF23, FGF18, FGF17, FGF16, FGF19, PAK2, PAK1

Metabolites: LPS, IP3, Ca²⁺, cAMP, DAG

Pathway name: MAPK signaling
Canis familiaris pathway, WikiPathways WP382
This pathway was inferred from Homo sapiens pathway WP382.gpml (WP382_r140476) with a 96.0% conversion rate.
Classified as: mitogen activated protein kinase signaling pathway

The mitogen-activated protein kinase (MAPK) cascade is a highly conserved module that is involved in various cellular functions, including cell proliferation, differentiation and migration. Mammals express at least four distinctly regulated groups of MAPKs, extracellular signal-related kinases (ERK)-1/2, Jun amino-terminal kinases (JNK1/2/3), p38 proteins (p38alpha/beta/gamma/delta) and ERK5, that are activated by specific MAPKKs: MEK1/2 for ERK1/2, MKK3/6 for the p38, MKK4/7 (JNKK1/2) for the JNKs, and MEK5 for ERK5. Each MAPKK, however, can be activated by more than one MAPKKK, increasing the complexity and diversity of MAPK signalling. Presumably each MAPKKK confers responsiveness to distinct stimuli. For example, activation of ERK1/2 by growth factors depends on the MAPKKK c-Raf, but other MAPKKKs may activate ERK1/2 in response to pro-inflammatory stimuli.

Description reference: KEGG.

Proteins on this pathway have targeted assays available via the CPTAC Assay Portal.

Protein phosphorylation sites were added based on information from PhosphoSitePlus (R), www.phosphosite.org.

Linked pathways: Wnt signaling pathway; Apoptosis; Cell cycle; p53 signaling pathway; Phosphatidylinositol signaling system
Diagram labels: Fibroblast growth factors; Classical MAP kinase pathway; Scaffold; JNK & p38 MAP kinase pathway; ERK5 pathway
References:
- Dent P et al. (2003) MAPK pathways in radiation responses. Oncogene. PMID 12947395
- Tanoue T et al. (2002) Docking interactions in the mitogen-activated protein kinase cascades. Pharmacol Ther. PMID 12191611
- Yang SH et al. (2003) Transcriptional regulation by the MAP kinase signaling cascades. Gene. PMID 14597384
- Abell AN et al. (2007) MEKK4 stimulation of p38 and JNK activity is negatively regulated by GSK3beta. J Biol Chem. PMID 17726008
- Takeda K et al. (2002) Neuronal p38 MAPK signalling: an emerging regulator of cell fate and function in the nervous system. Genes Cells. PMID 12390245
- Zhu X et al. (2002) The role of mitogen-activated protein kinase pathways in Alzheimer's disease. Neurosignals. PMID 12566928
- Chen Z et al. (2001) MAP kinases. Chem Rev. PMID 11749383
- Chen CY et al. (2012) (G2019S) LRRK2 activates MKK4-JNK pathway and causes degeneration of SN dopaminergic neurons in a transgenic mouse model of PD. Cell Death Differ. PMID 22539006
- Huang EJ et al. (2003) Trk receptors: roles in neuronal signal transduction. Annu Rev Biochem. PMID 12676795
- Cho H et al. (2003) Silica induces nuclear factor-kappaB activation through TAK1 and NIK in Rat2 cell line. Toxicol Lett. PMID 12849693
- Harper SJ et al. (2001) Signalling for survival and death in neurones: the role of stress-activated kinases, JNK and p38. Cell Signal. PMID 11369511